Butanoate metabolism in Pelomonas saccharophila DSM 654
Subsystem of AGORA2 Pelomonas saccharophila DSM 654, a genome-scale metabolic model of Pelomonas saccharophila DSM 654, version 2.01. It holds 7 reactions and 8 genes.
Reactions are grouped by the subsystem they have in other AGORA2 strains.

1. (S)-3-Hydroxybutanoyl-coa[c] 3-epimerase (3HBCOAE), EC 5.1.2.3
   (S)-3-hydroxybutanoyl-CoA(4-) <=> (R)-3-hydroxybutanoyl-CoA(4-)  (cytoplasm)
   Genes: Pelomonas_saccharophila_DSM_654__.RAST.CDS.3899

2. (R)-3-Hydroxybutanoate:NAD+ oxidoreductase (BDH), EC 1.1.1.30
   (R)-3-hydroxybutyrate + NAD+ <=> Acetoacetate + H+ + NADH  (cytoplasm)
   Genes: Pelomonas_saccharophila_DSM_654__.RAST.CDS.3543 or Pelomonas_saccharophila_DSM_654__.RAST.CDS.4766

3. Hydroxymethylglutaryl-CoA lyase (HMGL), EC 4.1.3.4
   Hydroxymethylglutaryl-CoA => Acetoacetate + Acetyl-CoA  (cytoplasm)
   Genes: Pelomonas_saccharophila_DSM_654__.RAST.CDS.2530

4. Acetyl-CoA:butyrate-CoA transferase (BUTCT), EC 2.8.3.8
   Acetyl-CoA + Butyrate => Acetate + Butanoyl-CoA  (cytoplasm)

5. acyl-CoA dehydrogenase (butanoyl-CoA) (ACOAD1), EC 1.3.8.1
   crotonoyl-CoA(4-) + H+ + NADH <=> Butanoyl-CoA + NAD+  (cytoplasm)
   Genes: Pelomonas_saccharophila_DSM_654__.RAST.CDS.1492 or Pelomonas_saccharophila_DSM_654__.RAST.CDS.1206 or Pelomonas_saccharophila_DSM_654__.RAST.CDS.4769

6. acyl-CoA dehydrogenase (butanoyl-CoA) (ACOAD1fi)
   Butanoyl-CoA + FAD => crotonoyl-CoA(4-) + FADH2  (cytoplasm)

7. malate decarboxylating oxidoreductase (decarboxylating) (MALDDH), EC 1.1.1.83
   D-Malate + NAD+ => CO2 + NADH + Pyruvate  (cytoplasm)
   Genes: Pelomonas_saccharophila_DSM_654__.RAST.CDS.4442 and Pelomonas_saccharophila_DSM_654__.RAST.CDS.4442

Genes: Pelomonas_saccharophila_DSM_654__.RAST.CDS.3899, Pelomonas_saccharophila_DSM_654__.RAST.CDS.1492, Pelomonas_saccharophila_DSM_654__.RAST.CDS.1206, Pelomonas_saccharophila_DSM_654__.RAST.CDS.4769, Pelomonas_saccharophila_DSM_654__.RAST.CDS.3543, Pelomonas_saccharophila_DSM_654__.RAST.CDS.4766, Pelomonas_saccharophila_DSM_654__.RAST.CDS.2530, Pelomonas_saccharophila_DSM_654__.RAST.CDS.4442